Gluconeogenesis in Victivallales bacterium CCUG 44730

Genome GCA_002998355.1 (Other_Bacteria); 3 of 6 orthologous groups present.

- PpsA, Phosphoenolpyruvate synthase/pyruvate phosphate dikinase (COG0574; EC 2.7.9.1;EC 2.7.9.2): C5Q97_09495 (AVM44928.1, 906 aa)
- PckG, Phosphoenolpyruvate carboxykinase, GTP-dependent (COG1274; EC 4.1.1.32): C5Q97_12475 (AVM47256.1, 614 aa)
- SuhB, Archaeal fructose-1,6-bisphosphatase (COG0483; EC 3.1.3.11): C5Q97_05350 (AVM44168.1, 282 aa), C5Q97_05660 (AVM44226.1, 272 aa), C5Q97_21105 (AVM47080.1, 265 aa)
Not found in this genome: PckA (COG1866), Fbp (COG0158), FbpC (COG3855)
